L-valine biosynthesis in Gaeumannomyces tritici R3-111a-1

Class: Amino-acid biosynthesis. Proteins placed by automatic annotation (unreviewed entries).

Sub-pathway: L-valine from pyruvate
Step 1 of 4: acetolactate synthase (EC 2.2.1.6). Genes: 20346446 (J3NXI2)
  2 pyruvate + H(+) = (2S)-2-acetolactate + CO2 [RHEA:25249]
Step 2 of 4: ketol-acid reductoisomerase (NADP(+)) (EC 1.1.1.86); ketol-acid reductoisomerase [NAD(P)(+)] (EC 1.1.1.383). Genes: 20340484 (J3NFI0)
  (2R)-2,3-dihydroxy-3-methylbutanoate + NADP(+) = (2S)-2-acetolactate + NADPH + H(+) [RHEA:22068]
  (2R,3R)-2,3-dihydroxy-3-methylpentanoate + NADP(+) = (S)-2-ethyl-2-hydroxy-3-oxobutanoate + NADPH + H(+) [RHEA:13493]
Step 3 of 4: dihydroxy-acid dehydratase (EC 4.2.1.9). Genes: 20346474 (J3NXL0), 20347165 (J3NZK9)
  (2R,3R)-2,3-dihydroxy-3-methylpentanoate = (S)-3-methyl-2-oxopentanoate + H2O [RHEA:27694]
  (2R)-2,3-dihydroxy-3-methylbutanoate = 3-methyl-2-oxobutanoate + H2O [RHEA:24809]

Not placed at a step:
Other members. Genes: 20344721 (J3NSL2)
